EMBL GEMs Geodermatophilus taihuensis DSM 45962: Transport, Inner Membrane
Organism: Geodermatophilus taihuensis DSM 45962
92 reactions and 62 genes.
The model file names no subsystems; reactions are grouped by the subsystem or pathway that their identifiers have in BiGG, VMH, KEGG or MetaCyc, so a group may be only a fragment of its pathway.

1. 1,2 diacylglycerol transport via flipping (periplasm to cytoplasm, n-C16:0)
   1,2-Diacyl-sn-glycerol (dihexadecanoyl, n-C16:0) [periplasm] → 1,2-Diacyl-sn-glycerol (dihexadecanoyl, n-C16:0) [cytosol]

2. 1,2 diacylglycerol transport via flipping (periplasm to cytoplasm, n-C18:1)
   1,2-Diacyl-sn-glycerol (dioctadec-11-enoyl, n-C18:1) [periplasm] → 1,2-Diacyl-sn-glycerol (dioctadec-11-enoyl, n-C18:1) [cytosol]

3. 2-Acyl-sn-glycero-3-phosphatidate (n-C14:1) transporter via facilitated diffusion (periplasm)
   2-tetradec-7-enoyl-sn-glycerol 3-phosphate [periplasm] → 2-tetradec-7-enoyl-sn-glycerol 3-phosphate [cytosol]

4. 2-Acyl-sn-glycero-3-phosphoethanolamine (n-C14:1) transporter via facilitated diffusion (periplasm)
   2-Acyl-sn-glycero-3-phosphoethanolamine (n-C14:1) [periplasm] → 2-Acyl-sn-glycero-3-phosphoethanolamine (n-C14:1) [cytosol]

5. 2-Acyl-sn-glycero-3-phosphoethanolamine (n-C16:0) transporter via facilitated diffusion (periplasm)
   2-Acyl-sn-glycero-3-phosphoethanolamine (n-C16:0) [periplasm] → 2-Acyl-sn-glycero-3-phosphoethanolamine (n-C16:0) [cytosol]

6. 2-Acyl-sn-glycero-3-phosphoethanolamine (n-C18:0) transporter via facilitated diffusion (periplasm)
   2-Acyl-sn-glycero-3-phosphoethanolamine (n-C18:0) [periplasm] → 2-Acyl-sn-glycero-3-phosphoethanolamine (n-C18:0) [cytosol]

7. 2-Acyl-sn-glycero-3-phosphoethanolamine (n-C18:1) transporter via facilitated diffusion (periplasm)
   2-Acyl-sn-glycero-3-phosphoethanolamine (n-C18:1) [periplasm] → 2-Acyl-sn-glycero-3-phosphoethanolamine (n-C18:1) [cytosol]

8. 2-Acyl-sn-glycero-3-phosphoglycerol (n-C12:0) transporter via facilitated diffusion (periplasm)
   2-Acyl-sn-glycero-3-phosphoglycerol (n-C12:0) [periplasm] → 2-Acyl-sn-glycero-3-phosphoglycerol (n-C12:0) [cytosol]

9. 2-Acyl-sn-glycero-3-phosphoglycerol (n-C14:0) transporter via facilitated diffusion (periplasm)
   2-Acyl-sn-glycero-3-phosphoglycerol (n-C14:0) [periplasm] → 2-Acyl-sn-glycero-3-phosphoglycerol (n-C14:0) [cytosol]

10. 2-Acyl-sn-glycero-3-phosphoglycerol (n-C14:1) transporter via facilitated diffusion (periplasm)
   2-Acyl-sn-glycero-3-phosphoglycerol (n-C14:1) [periplasm] → 2-Acyl-sn-glycero-3-phosphoglycerol (n-C14:1) [cytosol]

11. 2-Acyl-sn-glycero-3-phosphoglycerol (n-C16:0) transporter via facilitated diffusion (periplasm)
   2-Acyl-sn-glycero-3-phosphoglycerol (n-C16:0) [periplasm] → 2-Acyl-sn-glycero-3-phosphoglycerol (n-C16:0) [cytosol]

12. 2-Acyl-sn-glycero-3-phosphoglycerol (n-C16:1) transporter via facilitated diffusion (periplasm)
   2-Acyl-sn-glycero-3-phosphoglycerol (n-C16:1) [periplasm] → 2-Acyl-sn-glycero-3-phosphoglycerol (n-C16:1) [cytosol]

13. 2-Acyl-sn-glycero-3-phosphoglycerol (n-C18:0) transporter via facilitated diffusion (periplasm)
   2-Acyl-sn-glycero-3-phosphoglycerol (n-C18:0) [periplasm] → 2-Acyl-sn-glycero-3-phosphoglycerol (n-C18:0) [cytosol]

14. 2-Acyl-sn-glycero-3-phosphoglycerol (n-C18:1) transporter via facilitated diffusion (periplasm)
   2-Acyl-sn-glycero-3-phosphoglycerol (n-C18:1) [periplasm] → 2-Acyl-sn-glycero-3-phosphoglycerol (n-C18:1) [cytosol]

15. 3OXOADPt LPAREN pp RPAREN
   H+ [periplasm] + 3-Oxoadipate [periplasm] ⇌ H+ [cytosol] + 3-Oxoadipate [cytosol]
   Genes: WP_091557104.1

16. 4-hydroxybenzoaldehyde transport in via proton symport  (periplasm)
   H+ [periplasm] + 4-Hydroxybenzaldehyde [periplasm] → H+ [cytosol] + 4-Hydroxybenzaldehyde [cytosol]

17. 4 hydroxyphenylacetate transport in via proton symport periplasm
   H+ [periplasm] + 4-Hydroxyphenylacetate [periplasm] → H+ [cytosol] + 4-Hydroxyphenylacetate [cytosol]
   Genes: WP_091553258.1 or WP_091556251.1

18. 2-oxoglutarate reversible transport via symport (periplasm)
   2-Oxoglutarate [periplasm] + H+ [periplasm] ⇌ 2-Oxoglutarate [cytosol] + H+ [cytosol]
   Genes: WP_091557104.1 or WP_091560413.1

19. D-alanyl-D-alanine (DalaDala) transport via ABC system (periplasm)
   ATP [cytosol] + H2O [cytosol] + D-Alanyl-D-alanine [periplasm] → ADP [cytosol] + D-Alanyl-D-alanine [cytosol] + H+ [cytosol] + Phosphate [cytosol]
   Genes: (WP_091553927.1 and WP_091553929.1 and WP_091554043.1 and WP_091556137.1 and WP_091563090.1) or (WP_091553927.1 and WP_091553929.1 and WP_091554043.1 and WP_091556137.1 and WP_091564159.1)

20. L-arabinose transport via proton antiport (periplasm)
   L-Arabinose [cytosol] + H+ [periplasm] → H+ [cytosol] + L-Arabinose [periplasm]
   Genes: WP_091564039.1

21. Arsenite transporter via sodium antiport (periplasm)
   Arsenite [cytosol] + Sodium [periplasm] → Sodium [cytosol] + Arsenite [periplasm]
   Genes: WP_091557355.1

22. Arsenite efflux via ATP hydrolysis (periplasm), EC 3.6.3.16
   Arsenite [cytosol] + ATP [cytosol] + H2O [cytosol] → ADP [cytosol] + H+ [cytosol] + Phosphate [cytosol] + Arsenite [periplasm]
   Genes: WP_091563265.1

23. L-aspartate transport in via proton symport (periplasm)
   L-Aspartate [periplasm] + H+ [periplasm] → L-Aspartate [cytosol] + H+ [cytosol]
   Genes: WP_091555774.1

24. Benzaldehyde transport in via proton symport (periplasm)
   H+ [periplasm] + Benzaldehyde [periplasm] → H+ [cytosol] + Benzaldehyde [cytosol]

25. Choline transport via ABC system (periplasm)
   ATP [cytosol] + H2O [cytosol] + Choline [periplasm] → ADP [cytosol] + Choline [cytosol] + H+ [cytosol] + Phosphate [cytosol]
   Genes: WP_091553342.1 and WP_091553345.1 and WP_091556061.1

26. CITt kt
   Citrate [periplasm] + H+ [periplasm] → Citrate [cytosol] + H+ [cytosol]
   Genes: WP_091560804.1

27. Cytosine transport in via proton symport (periplasm)
   Cytosine [periplasm] + H+ [periplasm] → Cytosine [cytosol] + H+ [cytosol]
   Genes: WP_091563132.1

28. D-arabinose transport via proton antiport (periplasm)
   H+ [periplasm] + D Arabinose [cytosol] → H+ [cytosol] + D Arabinose [periplasm]
   Genes: WP_091553791.1 or WP_091564039.1

29. Ethanol reversible transport via diffusion (periplasm)
   Ethanol [periplasm] ⇌ Ethanol [cytosol]
   Genes: none (spontaneous)

30. Enterochelin transport2 via ABC system periplasm
   ATP [cytosol] + Enterochelin [cytosol] + H2O [cytosol] → ADP [cytosol] + H+ [cytosol] + Phosphate [cytosol] + Enterochelin [periplasm]
   Genes: WP_091563263.1

31. Enterochelin transport (secretion)
   Enterochelin [cytosol] + H+ [periplasm] → H+ [cytosol] + Enterochelin [periplasm]
   Genes: WP_091556994.1

32. Formamide transport
   Formamide [cytosol] ⇌ Formamide [periplasm]

33. D-galactose transport via ABC system (periplasm), EC 3.6.3.17
   ATP [cytosol] + H2O [cytosol] + D-Galactose [periplasm] → ADP [cytosol] + D-Galactose [cytosol] + H+ [cytosol] + Phosphate [cytosol]
   Genes: (WP_091554510.1 and WP_091563961.1 and WP_091563963.1 and WP_091564093.1) or (WP_091554815.1 and WP_091563508.1 and WP_091564090.1 and WP_091564093.1) or (WP_091563961.1 and WP_091563963.1 and WP_091564090.1 and WP_091564093.1)

34. D-galactose transport in via proton symport (periplasm)
   D-Galactose [periplasm] + H+ [periplasm] → D-Galactose [cytosol] + H+ [cytosol]
   Genes: WP_091563835.1

35. D-gluconate transport via proton symport, reversible (periplasm)
   D-Gluconate [periplasm] + H+ [periplasm] ⇌ D-Gluconate [cytosol] + H+ [cytosol]

36. D-glucose transport in via proton symport (periplasm)
   D-Glucose [periplasm] + H+ [periplasm] → D-Glucose [cytosol] + H+ [cytosol]
   Genes: WP_091563835.1

37. D-glucuronate transport via proton symport, reversible (periplasm)
   D-Glucuronate [periplasm] + H+ [periplasm] ⇌ D-Glucuronate [cytosol] + H+ [cytosol]
   Genes: WP_091563394.1

38. L-glutamate transport via proton symport, reversible (periplasm)
   L-Glutamate [periplasm] + H+ [periplasm] ⇌ L-Glutamate [cytosol] + H+ [cytosol]
   Genes: WP_091555774.1

39. Glycerol-3-phosphate : phosphate antiporter (periplasm)
   Phosphate [cytosol] + Glycerol 3-phosphate [periplasm] → Glycerol 3-phosphate [cytosol] + Phosphate [periplasm]

40. Glycerol transport via channel (periplasm)
   Glycerol [cytosol] ⇌ Glycerol [periplasm]
   Genes: none (spontaneous)

41. H2O transport via diffusion (periplasm)
   H2O [periplasm] ⇌ H2O [cytosol]
   Genes: WP_091560443.1 (can also be spontaneous)

42. Hexanoate transport via proton symport, reversible (periplasm)
   H+ [periplasm] + Hexanoate (n-C6:0) [periplasm] ⇌ H+ [cytosol] + Hexanoate (n-C6:0) [cytosol]

43. L-histidine transport via ABC system (periplasm), EC 3.6.3.21
   ATP [cytosol] + H2O [cytosol] + L-Histidine [periplasm] → ADP [cytosol] + H+ [cytosol] + L-Histidine [cytosol] + Phosphate [cytosol]
   Genes: WP_091558021.1 and WP_091564291.1

44. ICITt kt
   H+ [periplasm] + Isocitrate [periplasm] ⇌ H+ [cytosol] + Isocitrate [cytosol]
   Genes: WP_091560804.1

45. L-isoleucine transport via ABC system (periplasm)
   ATP [cytosol] + H2O [cytosol] + L-Isoleucine [periplasm] → ADP [cytosol] + H+ [cytosol] + L-Isoleucine [cytosol] + Phosphate [cytosol]
   Genes: (WP_091558056.1 and WP_091560470.1 and WP_091560903.1 and WP_091562720.1 and WP_091564170.1) or (WP_091560462.1 and WP_091560470.1 and WP_091564170.1 and WP_091564173.1 and WP_091564372.1)

46. Na+/myo-inositol symporter (periplasm)
   Myo-Inositol [periplasm] + Sodium [periplasm] → Myo-Inositol [cytosol] + Sodium [cytosol]
   Genes: WP_091556450.1

47. Lactose transport via proton aniport (periplasm)
   Lactose [cytosol] + H+ [periplasm] → H+ [cytosol] + Lactose [periplasm]
   Genes: WP_091564039.1

48. L-leucine transport via ABC system (periplasm)
   ATP [cytosol] + H2O [cytosol] + L-Leucine [periplasm] → ADP [cytosol] + H+ [cytosol] + L-Leucine [cytosol] + Phosphate [cytosol]
   Genes: (WP_091558049.1 and WP_091558053.1 and WP_091564170.1 and WP_091564173.1) or (WP_091558056.1 and WP_091560470.1 and WP_091560903.1 and WP_091562720.1 and WP_091564170.1) or (WP_091560462.1 and WP_091560470.1 and WP_091564170.1 and WP_091564173.1 and WP_091564372.1)

49. L-leucine reversible transport via proton symport (periplasm)
   H+ [periplasm] + L-Leucine [periplasm] ⇌ H+ [cytosol] + L-Leucine [cytosol]

50. Manganese (Mn+2) transport in via proton symport (periplasm)
   H+ [periplasm] + Mn2+ [periplasm] → H+ [cytosol] + Mn2+ [cytosol]
   Genes: WP_091560203.1

51. Phosphatidate transport via ABC system (n-C14:0, periplasm)
   ATP [cytosol] + H2O [cytosol] + 1,2-ditetradecanoyl-sn-glycerol 3-phosphate [cytosol] → ADP [cytosol] + H+ [cytosol] + Phosphate [cytosol] + 1,2-ditetradecanoyl-sn-glycerol 3-phosphate [periplasm]
   Genes: WP_091559868.1

52. Phosphatidate transport via ABC system (n-C14:1, periplasm)
   ATP [cytosol] + H2O [cytosol] + 1,2-ditetradec-7-enoyl-sn-glycerol 3-phosphate [cytosol] → ADP [cytosol] + H+ [cytosol] + Phosphate [cytosol] + 1,2-ditetradec-7-enoyl-sn-glycerol 3-phosphate [periplasm]
   Genes: WP_091559868.1

53. Phosphatidate transport via ABC system (n-C18:1, periplasm)
   ATP [cytosol] + H2O [cytosol] + 1,2-dioctadec-11-enoyl-sn-glycerol 3-phosphate [cytosol] → ADP [cytosol] + H+ [cytosol] + Phosphate [cytosol] + 1,2-dioctadec-11-enoyl-sn-glycerol 3-phosphate [periplasm]
   Genes: WP_091559868.1

54. Phenylacetic acid transport via sodium symport MSF
   Sodium [periplasm] + Phenylacetic acid [periplasm] ⇌ Sodium [cytosol] + Phenylacetic acid [cytosol]

55. Phosphatidylethanolamine transport via ABC system (n-C12:0, periplasm)
   ATP [cytosol] + H2O [cytosol] + Phosphatidylethanolamine (didodecanoyl, n-C12:0) [cytosol] → ADP [cytosol] + H+ [cytosol] + Phosphate [cytosol] + Phosphatidylethanolamine (didodecanoyl, n-C12:0) [periplasm]
   Genes: WP_091559868.1 or WP_091563345.1

56. Phosphatidylethanolamine transport via ABC system (n-C14:0, periplasm)
   ATP [cytosol] + H2O [cytosol] + Phosphatidylethanolamine (ditetradecanoyl, n-C14:0) [cytosol] → ADP [cytosol] + H+ [cytosol] + Phosphate [cytosol] + Phosphatidylethanolamine (ditetradecanoyl, n-C14:0) [periplasm]
   Genes: WP_091559868.1

57. Phosphatidylethanolamine transport via ABC system (n-C14:1, periplasm)
   ATP [cytosol] + H2O [cytosol] + Phosphatidylethanolamine (ditetradec-7-enoyl, n-C14:1) [cytosol] → ADP [cytosol] + H+ [cytosol] + Phosphate [cytosol] + Phosphatidylethanolamine (ditetradec-7-enoyl, n-C14:1) [periplasm]
   Genes: WP_091559868.1

58. Phosphatidylethanolamine transport via ABC system (n-C16:0, periplasm)
   ATP [cytosol] + H2O [cytosol] + Phosphatidylethanolamine (dihexadecanoyl, n-C16:0) [cytosol] → ADP [cytosol] + H+ [cytosol] + Phosphate [cytosol] + Phosphatidylethanolamine (dihexadecanoyl, n-C16:0) [periplasm]
   Genes: WP_091559868.1 or WP_091563345.1

59. Phosphatidylethanolamine transport via ABC system (n-C16:1, periplasm)
   ATP [cytosol] + H2O [cytosol] + Phosphatidylethanolamine (dihexadec-9enoyl, n-C16:1) [cytosol] → ADP [cytosol] + H+ [cytosol] + Phosphate [cytosol] + Phosphatidylethanolamine (dihexadec-9enoyl, n-C16:1) [periplasm]
   Genes: WP_091559868.1 or WP_091563345.1

60. Phosphatidylethanolamine transport via ABC system (n-C18:0, periplasm)
   ATP [cytosol] + H2O [cytosol] + Phosphatidylethanolamine (dioctadecanoyl, n-C18:0) [cytosol] → ADP [cytosol] + H+ [cytosol] + Phosphate [cytosol] + Phosphatidylethanolamine (dioctadecanoyl, n-C18:0) [periplasm]
   Genes: WP_091559868.1 or WP_091563345.1

61. Phosphatidylethanolamine transport via ABC system (n-C18:1, periplasm)
   ATP [cytosol] + H2O [cytosol] + Phosphatidylethanolamine (dioctadec-11-enoyl, n-C18:1) [cytosol] → ADP [cytosol] + H+ [cytosol] + Phosphate [cytosol] + Phosphatidylethanolamine (dioctadec-11-enoyl, n-C18:1) [periplasm]
   Genes: WP_091559868.1 or WP_091563345.1

62. Phosphatidylglycerol transport via ABC system (n-C12:0, periplasm)
   ATP [cytosol] + H2O [cytosol] + Phosphatidylglycerol (didodecanoyl, n-C12:0) [cytosol] → ADP [cytosol] + H+ [cytosol] + Phosphate [cytosol] + Phosphatidylglycerol (didodecanoyl, n-C12:0) [periplasm]
   Genes: WP_091559868.1

63. Phosphatidylglycerol transport via ABC system (n-C14:0, periplasm)
   ATP [cytosol] + H2O [cytosol] + Phosphatidylglycerol (ditetradecanoyl, n-C14:0) [cytosol] → ADP [cytosol] + H+ [cytosol] + Phosphate [cytosol] + Phosphatidylglycerol (ditetradecanoyl, n-C14:0) [periplasm]
   Genes: WP_091559868.1

64. Phosphatidylglycerol transport via ABC system (n-C14:1, periplasm)
   ATP [cytosol] + H2O [cytosol] + Phosphatidylglycerol (ditetradec-7-enoyl, n-C14:1) [cytosol] → ADP [cytosol] + H+ [cytosol] + Phosphate [cytosol] + Phosphatidylglycerol (ditetradec-7-enoyl, n-C14:1) [periplasm]
   Genes: WP_091559868.1

65. Phosphatidylglycerol transport via ABC system (n-C16:0, periplasm)
   ATP [cytosol] + H2O [cytosol] + Phosphatidylglycerol (dihexadecanoyl, n-C16:0) [cytosol] → ADP [cytosol] + H+ [cytosol] + Phosphate [cytosol] + Phosphatidylglycerol (dihexadecanoyl, n-C16:0) [periplasm]
   Genes: WP_091559868.1

66. Phosphatidylglycerol transport via ABC system (n-C16:1, periplasm)
   ATP [cytosol] + H2O [cytosol] + Phosphatidylglycerol (dihexadec-9-enoyl, n-C16:1) [cytosol] → ADP [cytosol] + H+ [cytosol] + Phosphate [cytosol] + Phosphatidylglycerol (dihexadec-9-enoyl, n-C16:1) [periplasm]
   Genes: WP_091559868.1

67. Phosphatidylglycerol transport via ABC system (n-C18:0, periplasm)
   ATP [cytosol] + H2O [cytosol] + Phosphatidylglycerol (dioctadecanoyl, n-C18:0) [cytosol] → ADP [cytosol] + H+ [cytosol] + Phosphate [cytosol] + Phosphatidylglycerol (dioctadecanoyl, n-C18:0) [periplasm]
   Genes: WP_091559868.1

68. Phosphatidylglycerol transport via ABC system (n-C18:1, periplasm)
   ATP [cytosol] + H2O [cytosol] + Phosphatidylglycerol (dioctadec-11-enoyl, n-C18:1) [cytosol] → ADP [cytosol] + H+ [cytosol] + Phosphate [cytosol] + Phosphatidylglycerol (dioctadec-11-enoyl, n-C18:1) [periplasm]
   Genes: WP_091559868.1

69. Phosphatidylglycerophosphate transport via ABC system (n-C16:0, periplasm)
   ATP [cytosol] + H2O [cytosol] + Phosphatidylglycerophosphate (dihexadecanoyl, n-C16:0) [cytosol] → ADP [cytosol] + H+ [cytosol] + Phosphate [cytosol] + Phosphatidylglycerophosphate (dihexadecanoyl, n-C16:0) [periplasm]
   Genes: WP_091559868.1 or WP_091563345.1

70. Protoheme transport via ABC system (periplasm), EC 3.6.3.41
   ATP [cytosol] + H2O [cytosol] + Protoheme [cytosol] → ADP [cytosol] + H+ [cytosol] + Phosphate [cytosol] + Protoheme [periplasm]

71. L-proline transport via ABC system (periplasm)
   ATP [cytosol] + H2O [cytosol] + L-Proline [periplasm] → ADP [cytosol] + H+ [cytosol] + Phosphate [cytosol] + L-Proline [cytosol]
   Genes: WP_091553342.1 and WP_091553345.1 and WP_091556061.1

72. Putrescine transport in via proton symport
   H+ [periplasm] + Putrescine [periplasm] → H+ [cytosol] + Putrescine [cytosol]
   Genes: WP_091559460.1

73. Pyridoxamine import
   Pyridoxamine [periplasm] → Pyridoxamine [cytosol]

74. D-ribose transport via ABC system (periplasm), EC 3.6.3.17
   ATP [cytosol] + H2O [cytosol] + D-Ribose [periplasm] → ADP [cytosol] + H+ [cytosol] + Phosphate [cytosol] + D-Ribose [cytosol]
   Genes: WP_091554762.1 or (WP_091563961.1 and WP_091564090.1 and WP_091564093.1) or (WP_091554510.1 and WP_091563961.1 and WP_091563963.1 and WP_091564093.1) or (WP_091554815.1 and WP_091563508.1 and WP_091564090.1 and WP_091564093.1) or (WP_091563961.1 and WP_091563963.1 and WP_091564090.1 and WP_091564093.1)

75. Salmochelin S4 transport via ABC system periplasm
   ATP [cytosol] + H2O [cytosol] + Salmochelin-S4 [cytosol] → ADP [cytosol] + H+ [cytosol] + Phosphate [cytosol] + Salmochelin-S4 [periplasm]
   Genes: WP_091563263.1

76. Shikimate transport in via proton symport (periplasm)
   H+ [periplasm] + Shikimate [periplasm] → H+ [cytosol] + Shikimate [cytosol]
   Genes: WP_091559435.1 or WP_091564033.1

77. Spermidine transport out via proton antiport (periplasm)
   Spermidine [cytosol] + H+ [periplasm] → H+ [cytosol] + Spermidine [periplasm]
   Genes: WP_091555080.1 and WP_091556322.1

78. L-threonine transport via ABC system (periplasm)
   ATP [cytosol] + H2O [cytosol] + L-Threonine [periplasm] → ADP [cytosol] + H+ [cytosol] + Phosphate [cytosol] + L-Threonine [cytosol]
   Genes: WP_091558056.1 and WP_091560470.1 and WP_091560903.1 and WP_091562720.1 and WP_091564170.1

79. Uracil transport in via proton symport (periplasm)
   H+ [periplasm] + Uracil [periplasm] → H+ [cytosol] + Uracil [cytosol]
   Genes: WP_091553099.1

80. L-valine transport via ABC system (periplasm)
   ATP [cytosol] + H2O [cytosol] + L-Valine [periplasm] → ADP [cytosol] + H+ [cytosol] + Phosphate [cytosol] + L-Valine [cytosol]
   Genes: (WP_091558056.1 and WP_091560470.1 and WP_091560903.1 and WP_091562720.1 and WP_091564170.1) or (WP_091560462.1 and WP_091560470.1 and WP_091564170.1 and WP_091564173.1 and WP_091564372.1)

81. L-valine reversible transport via proton symport (periplasm)
   H+ [periplasm] + L-Valine [periplasm] ⇌ H+ [cytosol] + L-Valine [cytosol]

82. Vanillateproton symport transport
   H+ [periplasm] + Vanillate [periplasm] ⇌ H+ [cytosol] + Vanillate [cytosol]
   Genes: WP_091563981.1

83. L-arginine transport via ABC system (periplasm), EC 3.6.3.21
   ATP [cytosol] + H2O [cytosol] + L-Arginine [periplasm] → ADP [cytosol] + L-Arginine [cytosol] + H+ [cytosol] + Phosphate [cytosol]
   Genes: WP_091558021.1 and WP_091564291.1

84. L-arginine transport out via proton antiport (cytoplasm to periplasm)
   L-Arginine [cytosol] + H+ [periplasm] → H+ [cytosol] + L-Arginine [periplasm]
   Genes: WP_091556222.1

85. Arsenate reversible transport via symport (periplasm)
   H+ [periplasm] + Arsenate [periplasm] ⇌ Arsenate [cytosol] + H+ [cytosol]
   Genes: WP_091564080.1

86. Arsenate transporter via sodium antiport (periplasm)
   Arsenate [cytosol] + Sodium [periplasm] → Sodium [cytosol] + Arsenate [periplasm]
   Genes: WP_091557355.1

87. L-cysteine uptake via ABC system (periplasm), EC 3.6.3.21
   ATP [cytosol] + H2O [cytosol] + L-Cysteine [periplasm] → ADP [cytosol] + L-Cysteine [cytosol] + H+ [cytosol] + Phosphate [cytosol]
   Genes: WP_091558025.1 and WP_091560999.1 and WP_091561003.1

88. L-cysteine export via facilitated transport
   L-Cysteine [cytosol] → L-Cysteine [periplasm]
   Genes: WP_091558905.1

89. L-lysine transport via ABC system (periplasm), EC 3.6.3.21
   ATP [cytosol] + H2O [cytosol] + L-Lysine [periplasm] → ADP [cytosol] + H+ [cytosol] + L-Lysine [cytosol] + Phosphate [cytosol]
   Genes: WP_091558021.1 and WP_091564291.1

90. L-lysine transport out via proton antiport (cytoplasm to periplasm)
   L-Lysine [cytosol] + H+ [periplasm] → H+ [cytosol] + L-Lysine [periplasm]
   Genes: WP_091556222.1

91. Melibiose transport in via symport (periplasm)
   H+ [periplasm] + Melibiose [periplasm] → H+ [cytosol] + Melibiose [cytosol]

92. Melibiose transport in via antiport (periplasm)
   Melibiose [cytosol] + H+ [periplasm] → H+ [cytosol] + Melibiose [periplasm]
   Genes: WP_091564039.1